Phenylalanine metabolism in Toxoplasma gondii ME49
Subsystem of Path2Models BMID000000140399, a genome-scale metabolic model of Toxoplasma gondii ME49. It holds 9 reactions and 5 genes.
The model assigns no subsystems; reactions are grouped by the KEGG pathway of their KEGG reaction, so a group may be only a fragment of its pathway. Arrows are two-way because the pipeline did not curate directions.

reaction | equation | compartment | EC | gene rule | PMID
MNXR32168_i: L-Phenylalanine:2-oxoglutarate aminotransferase | 2-oxoglutarate + L-phenylalanine <=> keto-phenylpyruvate + L-glutamate | intracellular | 2.6.1.1, 2.6.1.24, 2.6.1.42, 2.6.1.5, 2.6.1.57, 2.6.1.58, 2.6.1.60, 2.6.1.7, 2.6.1.9 | TGME49_248600 | -
MNXR7121_i: L-phenylalanine:NAD+ oxidoreductase (deaminating) | H2O + NAD(+) + L-phenylalanine <=> H(+) + NADH(2-) + NH4(+) + keto-phenylpyruvate | intracellular | 1.4.1.20, 1.4.1.9 | TGME49_248600 | -
MNXR60328_i: (S)-3-hydroxyacyl-CoA:NAD+ oxidoreductase | H(+) + NADH(2-) + 3-oxoadipyl-CoA(5-) <=> 3-hydroxyadipyl-CoA + NAD(+) | intracellular | 1.1.1.157, 1.1.1.35 | TGME49_232090 | -
MNXR60329_i: (3S)-3-hydroxyacyl-CoA hydro-lyase | H2O + 2,3-didehydroadipoyl-CoA <=> 3-hydroxyadipyl-CoA | intracellular | 4.2.1.17 | TGME49_317705 | -
MNXR353_i: acetaldehyde:NAD+ oxidoreductase (CoA-acetylating) | H(+) + NADH(2-) + acetyl-CoA(4-) <=> CoA + acetaldehyde + NAD(+) | intracellular | 1.2.1.10 | - | -
MNXR10200_i: L-Phenylalanine:oxygen oxidoreductase (deaminating) | H2O + dioxygen + L-phenylalanine <=> NH4(+) + keto-phenylpyruvate + hydrogen peroxide | intracellular | 1.4.3.2 | TGME49_248600 | -
MNXR8072_i: L-phenylalanine:pyruvate aminotransferase | pyruvate + L-phenylalanine <=> keto-phenylpyruvate + L-alanine zwitterion | intracellular | 2.6.1.58 | TGME49_248600 | -
MNXR59176_i: L-Phenylalanine:oxygen 2-oxidoreductase (decarboxylating) | dioxygen + L-phenylalanine <=> CO(2) + 2-phenylacetamide | intracellular | 1.11.1.21, 1.11.1.7 | TGME49_309210 | -
MNXR4243_i: L-Phenylalanine,tetrahydrobiopterin:oxygen oxidoreductase (4-hydroxylating) | 5,6,7,8-tetrahydrobiopterin + dioxygen + L-phenylalanine <=> H2O + D-erythro-7,8-dihydrobiopterin + L-tyrosine zwitterion | intracellular | 1.14.16.1 | AAH2 | -